Organism: Escovopsis weberi. Proteins placed by automatic annotation (unreviewed entries).

Member: tetrahydrofolate synthase (EC 6.3.2.17). Genes: ESCO_000350 (A0A0M8N398), ESCO_000349 (A0A0N0RTG7)
  (6S)-5,6,7,8-tetrahydrofolyl-(gamma-L-Glu)(n) + L-glutamate + ATP = (6S)-5,6,7,8-tetrahydrofolyl-(gamma-L-Glu)(n+1) + ADP + phosphate + H(+) [RHEA:10580]
Other members. Genes: ESCO_003453 (A0A0M9VXA6)

Pathway: tetrahydrofolylpolyglutamate biosynthesis (cofactor biosynthesis) in Escovopsis weberi.
